pyrimidine salvage pathway

Organism: Zea mays Ki11
Source: MaizeGDB_E2P2_Ki11 E2P2 pathway table (computationally predicted pathway/genome database)

Identifier: PWYQT-4445
Pathway class: Pyrimidine Nucleotide Biosynthesis
Linked pathways: 5-phospho-α-D-ribose 1-diphosphate -> PRPP biosynthesis; UMP -> UMP biosynthesis I

Summary (from the reference record of this pathway):
General background: Pyrimidine nucleotide are essential compounds required in a plethora of metabolic events that ensure normal growth, development and reproduction of plants [PMID 16669783]. As true for the nucleotides fabricated in the superpathway of purine nucleotides de novo biosynthesis I pyrimidines are produced in a energy consuming biosynthetic pathway (see UMP biosynthesis), hence plants have developed ways to recycle nucleosides and components in metabolic low-cost pathways such as in the pyrimidine salvage pathway (this pathway). It appears that a tight correlation exists in plants which connects pyrimidine de novo biosynthesis and salvage pathway in a coordinately regulated manner [PMID 15820655]. When cells are at rest the demand for nucleotides can be generally satisfied by reusing preformed nucleosides and bases through the corresponding salvage pathways. It has also been reported that in time of high requisition such as germination, pollen tube growth, flowering, and seed set the salvage pathway appears to be the preferred source for nucleotide production during the first few hours which only later on switches over to the de novo biosynthesis of pyrimidine nucleotides [PMID 14977572]. About the pathway: Uridine 5'-monophosphate (UMP) is the end product of the de novo biosynthesis. UMP can be recycled via two compounds involved in pyrimidine metabolism, i.e. the base uracil and the nucleoside uridine. Uracil is the only base that can be directly reused whereas pyrimidine nucleosides such as uridine and cytidine are restored to their corresponding nucleotides UMP and CMP, respectively [PMID 5075284]. The only enzyme that has been functionally characterized in the Arabidopsis pathway is the bi-functional uridine kinase/ uracil phosphoribosyltransferase (AtUK/UPRT1). The uridine kinase activity was found in the N-terminal region of the gene whereas the uracil phosphoribosyltransferase activity was located in the C-terminal region. The molecular function of UK, i.e. catalyzing the formation of uridine 5'-monophosphate (UMP) from uridine and adenine 5'-triphosphate (ATP) and UPRT, i.e. catalyzing the formation of UMP from uracil and phosphoribosyl-α-1-pyrophosphate (PRPP), respectively was confirmed in mutants and double mutants of E. coli [PMID 17143579]. It has been shown that certain enzymes involved in salvage pathways e.g. uracil phosphoribosyltransferase (UPRT) exist in small gene families in plants with the isoforms being differentially expressed either in the cytosol or plastids [PMID 15806101] [PMID 14593172]. The two other enzymes of the Arabidopsis pyrimidine salvage pathway, i.e. the pyrimidin specific 5'-nucleotidase (EC 3.1.3.5) and the uridine nucleosidase (EC 3.2.2.3) have not yet been cloned and remain to be characterized.

Reaction steps:
1. uridine + H2O => D-ribofuranose + uracil (EC 3.2.2.3; URIDINE-NUCLEOSIDASE-RXN)
   enzyme: uridine nucleosidase, encoded by Zm00030ab039220, Zm00030ab176130, Zm00030ab242650
   follows step 3
2. 5-phospho-α-D-ribose 1-diphosphate + uracil => diphosphate + UMP (EC 2.4.2.9; URACIL-PRIBOSYLTRANS-RXN)
   enzyme: uracil phosphoribosyltransferase, encoded by Zm00030ab036470, Zm00030ab102350, Zm00030ab105290, Zm00030ab211190, Zm00030ab230440, Zm00030ab290390, Zm00030ab330990, Zm00030ab415860
3. UMP + H2O => uridine + phosphate (EC 3.1.3.5; RXNQT-4150)
   enzyme: 5'-nucleotidase, encoded by Zm00030ab059030, Zm00030ab155260, Zm00030ab219580, Zm00030ab303860, Zm00030ab315060, Zm00030ab335930, Zm00030ab335950, Zm00030ab363770
   follows step 4
4. uridine + GTP => H+ + UMP + GDP (EC 2.7.1.48; URKI-RXN)
   enzyme: uridine/cytidine kinase, encoded by Zm00030ab036470, Zm00030ab102350, Zm00030ab105290, Zm00030ab135760, Zm00030ab211190, Zm00030ab230440, Zm00030ab253940, Zm00030ab330990, Zm00030ab424730, Zm00030ab424740

Genes (23): Zm00030ab039220, Zm00030ab176130, Zm00030ab242650, Zm00030ab036470, Zm00030ab102350, Zm00030ab105290, Zm00030ab211190, Zm00030ab230440, Zm00030ab290390, Zm00030ab330990, Zm00030ab415860, Zm00030ab059030, Zm00030ab155260, Zm00030ab219580, Zm00030ab303860, Zm00030ab315060, Zm00030ab335930, Zm00030ab335950, Zm00030ab363770, Zm00030ab135760, Zm00030ab253940, Zm00030ab424730, Zm00030ab424740
